FMN biosynthesis in Trichophyton verrucosum HKI 0517

Class: Cofactor biosynthesis. Proteins placed by automatic annotation (unreviewed entries).

Sub-pathway: FMN from riboflavin (ATP route)
Step 1 of 1: riboflavin kinase (EC 2.7.1.26). Genes: TRV_01443 (D4D2Y7)
  riboflavin + ATP = FMN + ADP + H(+) [RHEA:14357]
